# Vesicle trafficking > post-Golgi trafficking > vesicle tethering > GARP/EARP complexes

Organism: Aquilegia oxysepala
Source: MapMan bin assignment (PLAZA 5.0)

Vesicle trafficking > post-Golgi trafficking > vesicle tethering > GARP/EARP complexes > component VPS51/UNH (3):
Aqoxy3G02976, Aqoxy3G01218, Aqoxy328s001

Vesicle trafficking > post-Golgi trafficking > vesicle tethering > GARP/EARP complexes > component VPS52/POK (2):
Aqoxy2G00735, Aqoxy5G00868

Vesicle trafficking > post-Golgi trafficking > vesicle tethering > GARP/EARP complexes > component VPS53/HIT1 (1):
Aqoxy3G00251

Vesicle trafficking > post-Golgi trafficking > vesicle tethering > GARP/EARP complexes > GARP-specific component VPS54 (2):
Aqoxy3G00998, Aqoxy7G02779

Vesicle trafficking > post-Golgi trafficking > vesicle tethering > GARP/EARP complexes > EARP-specific component Syndetin-like (1):
Aqoxy2G01562

Identifier: 22.3.4.8
Parent bin: Vesicle trafficking > post-Golgi trafficking > vesicle tethering
Child terms with annotated genes: Vesicle trafficking > post-Golgi trafficking > vesicle tethering > GARP/EARP complexes > component VPS51/UNH (3); Vesicle trafficking > post-Golgi trafficking > vesicle tethering > GARP/EARP complexes > component VPS52/POK (2); Vesicle trafficking > post-Golgi trafficking > vesicle tethering > GARP/EARP complexes > component VPS53/HIT1 (1); Vesicle trafficking > post-Golgi trafficking > vesicle tethering > GARP/EARP complexes > GARP-specific component VPS54 (2); Vesicle trafficking > post-Golgi trafficking > vesicle tethering > GARP/EARP complexes > EARP-specific component Syndetin-like (1)
